Regulon: Sevir.9G508700 targets
Species: Setaria viridis
Database: PlantRegMap
Method: promoter motif matches that lie in conserved elements or pass the FunTFBS conservation filter

Targets with a functional binding site (FunTFBS) (34):
Sevir.1G147200, Sevir.1G229300, Sevir.1G229400, Sevir.1G244200, Sevir.1G279000, Sevir.1G292500, Sevir.1G364500, Sevir.2G034900, Sevir.2G222700, Sevir.2G233600, Sevir.2G240700, Sevir.2G360600, Sevir.3G074900, Sevir.3G278900, Sevir.4G214700, Sevir.5G084400, Sevir.5G284900, Sevir.5G339500, Sevir.5G434600, Sevir.6G247000, Sevir.7G175800, Sevir.7G224400, Sevir.7G278300, Sevir.7G288100, Sevir.7G299700,
Sevir.8G007400, Sevir.8G233600, Sevir.8G248300, Sevir.8G255000, Sevir.9G034700, Sevir.9G180900, Sevir.9G285300, Sevir.9G482700, Sevir.9G533800

Targets with a motif in a conserved element (101):
Sevir.6G200700, Sevir.1G167600, Sevir.9G564600, Sevir.2G084700, Sevir.9G216500, Sevir.2G252200, Sevir.5G300600, Sevir.3G087200, Sevir.9G384300, Sevir.9G493400, Sevir.5G416400, Sevir.5G434000, Sevir.2G309800, Sevir.9G265900, Sevir.8G208900, Sevir.5G052600, Sevir.2G306700, Sevir.2G098300, Sevir.9G393600, Sevir.2G385600, Sevir.7G131000, Sevir.1G021500, Sevir.3G249400, Sevir.1G306300, Sevir.3G352400,
Sevir.9G360800, Sevir.5G208500, Sevir.1G347400, Sevir.7G237900, Sevir.8G234900, Sevir.9G377800, Sevir.1G047800, Sevir.9G533300, Sevir.7G073300, Sevir.5G298100, Sevir.9G381200, Sevir.6G155300, Sevir.1G368300, Sevir.9G369000, Sevir.5G353300, Sevir.3G086700, Sevir.1G295000, Sevir.3G264300, Sevir.5G421100, Sevir.1G240700, Sevir.3G111700, Sevir.9G559000, Sevir.9G166100, Sevir.9G559100, Sevir.6G053000,
Sevir.9G334300, Sevir.5G269900, Sevir.4G032900, Sevir.6G116400, Sevir.5G433800, Sevir.3G231400, Sevir.3G340800, Sevir.9G048500, Sevir.2G118100, Sevir.2G260500, Sevir.9G145300, Sevir.3G067800, Sevir.2G394300, Sevir.2G448700, Sevir.8G002400, Sevir.5G241100, Sevir.9G202700, Sevir.7G221500, Sevir.9G560400, Sevir.3G319400, Sevir.8G246000, Sevir.1G294200, Sevir.9G194400, Sevir.5G325300, Sevir.5G300800,
Sevir.2G016900, Sevir.9G154300, Sevir.2G375900, Sevir.1G172500, Sevir.3G252200, Sevir.6G060200, Sevir.6G219900, Sevir.6G086300, Sevir.3G092900, Sevir.9G555600, Sevir.3G398400, Sevir.5G133300, Sevir.5G352900, Sevir.6G056000, Sevir.2G153300, Sevir.1G249200, Sevir.1G373000, Sevir.5G415300, Sevir.7G238100, Sevir.5G021000, Sevir.9G514200, Sevir.1G335700, Sevir.3G093500, Sevir.9G153500, Sevir.2G074300,
Sevir.1G351900
